Organism: Rattus norvegicus (translated from human by orthology)

Regulation collected from pathway and interaction resources:
1. Csnk2a1 (Casein kinase II subunit alpha) acts on [this gene product] [HPRD, PhosphoPoint; PMID 10350657]
2. A0A0G2JSI8 regulates transcription of [this gene product] [HTRIdb; PMID 20610535]
3. Binding partners, no direction known: Ewsr1 [HPRD, SPIKE; PMID 16189514, 16713569]; Smad3 [HPRD, SPIKE; PMID 15231748, 16189514]

Target: Cfdp1
Identifier: Q75UQ2
Protein name: Heterochromatin-stabilizing protein CFDP1